One subsystem of EMBL GEMs Gelidibacter mesophilus DSM 14095, a genome-scale metabolic model of Gelidibacter mesophilus DSM 14095: 11 reactions and 15 genes.
The model file names no subsystems; reactions are grouped by the subsystem or pathway that their identifiers have in BiGG, VMH, KEGG or MetaCyc, so a group may be only a fragment of its pathway.

- D-Glucose 6-phosphate + NADP+ <=> 6-phospho-D-glucono-1,5-lactone + H+ + NADPH in the cytosol. Glucose 6-phosphate dehydrogenase (EC 1.1.1.49), encoded by WP_027125121.1.
- 6-phospho-D-glucono-1,5-lactone + H2O => 6-Phospho-D-gluconate + H+ in the cytosol. 6-phosphogluconolactonase (EC 3.1.1.31), encoded by WP_027125122.1 or WP_027127362.1.
- 6-Phospho-D-gluconate + NADP+ => CO2 + NADPH + D-Ribulose 5-phosphate in the cytosol. Phosphogluconate dehydrogenase (EC 1.1.1.44), encoded by WP_027125120.1.
- D-Ribulose 5-phosphate <=> D-Xylulose 5-phosphate in the cytosol. Ribulose 5-phosphate 3-epimerase (EC 5.1.3.1), encoded by WP_027124341.1 or WP_027125114.1.
- Alpha-D-Ribose 5-phosphate + D-Xylulose 5-phosphate <=> Glyceraldehyde 3-phosphate + Sedoheptulose 7-phosphate in the cytosol. Transketolase (EC 2.2.1.1), encoded by WP_027125117.1 or (WP_027127167.1 and WP_027127168.1).
- Glyceraldehyde 3-phosphate + Sedoheptulose 7-phosphate <=> D-Erythrose 4-phosphate + D-Fructose 6-phosphate in the cytosol. Transaldolase (EC 2.2.1.2), encoded by WP_027125119.1 or WP_027126605.1.
- Sedoheptulose 1,7-bisphosphate <=> Dihydroxyacetone phosphate + D-Erythrose 4-phosphate in the cytosol. Sedoheptulose 1,7-bisphosphate D-glyceraldehyde-3-phosphate-lyase (EC 4.1.2.13), encoded by WP_027124352.1.
- D-Erythrose 4-phosphate + D-Xylulose 5-phosphate <=> D-Fructose 6-phosphate + Glyceraldehyde 3-phosphate in the cytosol. Transketolase (EC 2.2.1.1), encoded by WP_027125117.1 or (WP_027127167.1 and WP_027127168.1).
- ATP + Sedoheptulose 7-phosphate => ADP + H+ + Sedoheptulose 1,7-bisphosphate in the cytosol. Phosphofructokinase (s7p) (EC 2.7.1.11), encoded by WP_027126342.1.
- Alpha-D-Ribose 5-phosphate <=> D-Ribulose 5-phosphate in the cytosol. Ribose-5-phosphate isomerase (EC 5.3.1.6), encoded by WP_027125118.1 or WP_027126273.1.
- D-Glucose 6-phosphate <=> Beta D glucose 6 phosphate in the cytosol. Glucose 6 phosphate isomerase (EC 5.3.1.9), no gene assigned.

Genes: WP_027124352.1, WP_027125121.1, WP_027125120.1, WP_027126342.1, WP_027125122.1, WP_027127362.1, WP_027124341.1, WP_027125114.1, WP_027125118.1, WP_027126273.1, WP_027125119.1, WP_027126605.1, WP_027125117.1, WP_027127167.1, WP_027127168.1

Subsystem: Pentose phosphate pathway